One subsystem of EMBL GEMs Thalassotalea crassostreae LPB0090, a genome-scale metabolic model of Thalassotalea crassostreae LPB0090: 28 reactions and 16 genes.
The model file names no subsystems; reactions are grouped by the subsystem or pathway that their identifiers have in BiGG, VMH, KEGG or MetaCyc, so a group may be only a fragment of its pathway.

- 4-Hydroxybenzaldehyde [extracellular space] ⇌ 4-Hydroxybenzaldehyde [periplasm]. 4-hydroxybenzaldehyde transport via diffusion (extracellular to periplasm), encoded by WP_068544593.1.
- Arsenate [extracellular space] ⇌ Arsenate [periplasm]. Arsenate transporter (extracellular to periplasm), encoded by WP_068544593.1.
- Benzaldehyde [periplasm] ⇌ Benzaldehyde [extracellular space]. Benzaldehyde transport via diffusion (Extra-organism to periplasm), encoded by WP_068544593.1.
- Catechol [extracellular space] ⇌ Catechol [periplasm]. Catechol transport via diffusion  extracellular to periplasm, no gene assigned.
- Chloramphenicol [periplasm] + H+ [periplasm] → H+ [cytosol] + Chloramphenicol [extracellular space]. Chloramphenicol transport via TolC system, encoded by (WP_068545016.1 and WP_068545880.1 and WP_068546882.1) or (WP_068545880.1 and WP_068546881.1 and WP_068546882.1).
- Dodecanoate (n-C12:0) [extracellular space] → Dodecanoate (n-C12:0) [periplasm]. Fatty acid (dodecanoate) transport via facilitated irreversible diffusion (extracellular to periplasm), encoded by WP_068547067.1.
- Doxorubicin [periplasm] + H+ [periplasm] → H+ [cytosol] + Doxorubicin [extracellular space]. Doxorubicin transport via TolC system, encoded by (WP_068545016.1 and WP_068545880.1 and WP_068546882.1) or (WP_068545880.1 and WP_068546881.1 and WP_068546882.1).
- Fe-enterobactin [extracellular space] + H+ [periplasm] → H+ [cytosol] + Fe-enterobactin [periplasm]. Fe-enterobactin transport via ton system (extracellular), encoded by (WP_068545066.1 and WP_068545067.1 and WP_068546307.1) or (WP_068545066.1 and WP_068545067.1 and WP_068546029.1 and WP_068546307.1) or (WP_068545066.1 and WP_068545067.1 and WP_068546029.1 and WP_068547144.1) or (WP_068545066.1 and WP_068545067.1 and WP_068546029.1 and WP_068547145.1) or (WP_068545067.1 and WP_068546029.1 and WP_068547144.1 and WP_068547857.1).
- Fusidic acid [periplasm] + H+ [periplasm] → H+ [cytosol] + Fusidic acid [extracellular space]. Fusidic acid transport via TolC system, encoded by (WP_068545016.1 and WP_068545880.1 and WP_068546882.1) or (WP_068545880.1 and WP_068546881.1 and WP_068546882.1).
- Guanine [extracellular space] ⇌ Guanine [periplasm]. Guanine transport via diffusion (extracellular to periplasm), encoded by WP_068544593.1.
- Bicarbonate [extracellular space] ⇌ Bicarbonate [periplasm]. Bicarbonate transport via diffusion (extracellular to periplasm), no gene assigned.
- Hexadecanoate (n-C16:0) [extracellular space] → Hexadecanoate (n-C16:0) [periplasm]. Hexadecanoate transport via facilitated irreversible diffusion (extracellular to periplasm), encoded by WP_068547067.1.
- Hexadecenoate (n-C16:1) [extracellular space] → Hexadecenoate (n-C16:1) [periplasm]. Hexadecenoate transport via facilitated irreversible diffusion (extracellular to periplasm), encoded by WP_068547067.1.
- 4-Hydroxyphenylacetate [extracellular space] ⇌ 4-Hydroxyphenylacetate [periplasm]. 4-hydroxyphenylacetate transport via diffusion (extracellular to periplasm), encoded by WP_068546141.1.
- H+ [periplasm] + Minocycline [periplasm] → H+ [cytosol] + Minocycline [extracellular space]. Minocycline transport via TolC system, encoded by (WP_068545016.1 and WP_068545880.1 and WP_068546882.1) or (WP_068545880.1 and WP_068546881.1 and WP_068546882.1).
- Octadecanoate (n-C18:0) [extracellular space] → Octadecanoate (n-C18:0) [periplasm]. Octadecanoate transport via facilitated irreversible diffusion (extracellular to periplasm), encoded by WP_068547067.1.
- Octadecenoate (n-C18:1) [extracellular space] → Octadecenoate (n-C18:1) [periplasm]. Octadecenoate (n-C18:1) transport via facilitated irreversible diffusion (extracellular to periplasm), encoded by WP_068547067.1.
- Oxalate [extracellular space] ⇌ Oxalate [periplasm]. Oxalate:Formate antiporter (extracellular to periplasm), encoded by WP_068544593.1.
- Protoheme [periplasm] → Protoheme [extracellular space]. Protoheme transport irreversible out via diffusion (periplasm to extracellular), no gene assigned.
- H+ [periplasm] + Salmochelin-S4-Fe-III [extracellular space] → H+ [cytosol] + Salmochelin-S4-Fe-III [periplasm]. Salmochelin S4 Fe III transport via ton system extracellular, encoded by (WP_068545066.1 and WP_068545067.1 and WP_068545408.1 and WP_068546307.1) or (WP_068545066.1 and WP_068545067.1 and WP_068545408.1 and WP_068547144.1) or (WP_068545066.1 and WP_068545067.1 and WP_068545408.1 and WP_068547145.1) or (WP_068545066.1 and WP_068545067.1 and WP_068545425.1 and WP_068547145.1) or (WP_068545066.1 and WP_068545067.1 and WP_068546029.1 and WP_068546307.1) or (WP_068545066.1 and WP_068545067.1 and WP_068546029.1 and WP_068547144.1) or (WP_068545066.1 and WP_068545067.1 and WP_068546029.1 and WP_068547145.1) or (WP_068545067.1 and WP_068546029.1 and WP_068547144.1 and WP_068547857.1).
- Toluene [extracellular space] ⇌ Toluene [periplasm]. Toluene  outer membrane porin transport, encoded by WP_068544593.1.
- Tetradecanoate (n-C14:0) [extracellular space] → Tetradecanoate (n-C14:0) [periplasm]. Tetradecanoate transport via facilitated irreversible diffusion (extracellular to periplasm), encoded by WP_068547067.1.
- Tetradecenoate (n-C14:1) [extracellular space] → Tetradecenoate (n-C14:1) [periplasm]. Tetradecenoate transport via facilitated irreversible diffusion (extracellular to periplasm), encoded by WP_068547067.1.
- H+ [periplasm] + Tetracycline [periplasm] → H+ [cytosol] + Tetracycline [extracellular space]. Tetracycline transport via TolC system, encoded by (WP_068545016.1 and WP_068545880.1 and WP_068546882.1) or (WP_068545880.1 and WP_068546881.1 and WP_068546882.1).
- Novobiocin [extracellular space] ⇌ Novobiocin [periplasm]. Novobiocin transport via diffusion (extracellular to periplasm), spontaneous (no gene).
- H+ [periplasm] + Novobiocin [periplasm] → H+ [cytosol] + Novobiocin [extracellular space]. Novobiocin transport via TolC system, encoded by (WP_068545016.1 and WP_068545880.1 and WP_068546882.1) or (WP_068545880.1 and WP_068546881.1 and WP_068546882.1).
- Rifampin [extracellular space] ⇌ Rifampin [periplasm]. Rifampin transport via diffusion (extracellular to periplasm), spontaneous (no gene).
- H+ [periplasm] + Rifampin [periplasm] → H+ [cytosol] + Rifampin [extracellular space]. Rifampin transport via TolC system, encoded by (WP_068545016.1 and WP_068545880.1 and WP_068546882.1) or (WP_068545880.1 and WP_068546881.1 and WP_068546882.1).

Genes: WP_068544593.1, WP_068545016.1, WP_068545880.1, WP_068546882.1, WP_068546881.1, WP_068547067.1, WP_068545066.1, WP_068545067.1, WP_068546307.1, WP_068546029.1, WP_068547144.1, WP_068547145.1, WP_068547857.1, WP_068546141.1, WP_068545408.1, WP_068545425.1

Subsystem: Transport, Outer Membrane